RNA processing > pre-RNA splicing > spliceosome-associated non-snRNP factor activities > splicing factor (SR45a)
Lotus japonicus, MapMan bin assignment (MapMan store resource 543)

Identifier: 16.1.4.3
Parent bin: RNA processing > pre-RNA splicing > spliceosome-associated non-snRNP factor activities

Genes assigned to this bin (2):
- lotjagi2g1v0377100_lc
- lotjagi6g1v0134100
